Nicotinate and nicotinamide metabolism in Lentilactobacillus otakiensis DSM 19908 = JCM 15040
Subsystem of Lactobacillus otakiensis DSM 19908 = JCM 15040 (Tjmoutinho/Lactobacillus), a genome-scale metabolic model of Lentilactobacillus otakiensis DSM 19908 = JCM 15040. It holds 9 reactions and 12 genes.
The model file names no subsystems; reactions are grouped by the subsystem or pathway that their identifiers have in BiGG, VMH, KEGG or MetaCyc, so a group may be only a fragment of its pathway.

1. Nicotinamide amidohydrolase (rxn00938_c), EC 3.5.1.19, 3.5.1.4
   H2O + Nicotinamide => NH3 + Niacin  (cytosol)
   Genes: 1423780_._4_._peg_._1486

2. Nicotinate D-ribonucleotide:diphosphate phosphoribosyltransferase (rxn01265_c), EC 2.4.2.11
   PPi + Nicotinate ribonucleotide <=> PRPP + Niacin  (cytosol)
   Genes: 1423780_._4_._peg_._1628 or 1423780_._4_._peg_._261

3. Nicotinate-nucleotide:pyrophosphate phosphoribosyltransferase (carboxylating) (rxn02402_c), EC 2.4.2.19
   H+ + PRPP + Quinolinate => CO2 + PPi + Nicotinate ribonucleotide  (cytosol)
   Genes: 1423780_._4_._peg_._706

4. ATP:nicotinamide-nucleotide adenylyltransferase (rxn02155_c), EC 2.7.7.1, 2.7.7.18
   ATP + Nicotinate ribonucleotide <=> PPi + Deamido-NAD  (cytosol)
   Genes: 1423780_._4_._peg_._1409 or 1423780_._4_._peg_._1409

5. deamido-NAD+:ammonia ligase (AMP-forming) (rxn00138_c), EC 6.3.1.5, 6.3.5.1
   ATP + NH3 + Deamido-NAD => NAD + PPi + AMP + 2 H+  (cytosol)
   Genes: 1423780_._4_._peg_._1627

6. NADPH:NAD+ oxidoreductase (B-specific) (rxn00083_c), EC 1.6.1.1, 1.6.1.2, 1.6.1.3
   NAD + NADPH <=> NADH + NADP  (cytosol)
   Genes: (1423780_._4_._peg_._864 or 1423780_._4_._peg_._865) or 1423780_._4_._peg_._863

7. ATP:N-ribosylnicotinamide 5'-phosphotransferase (rxn01671_c), EC 2.7.1.22
   ATP + N-Ribosylnicotinamide <=> ADP + H+ + Nicotinamide ribonucleotide  (cytosol)
   Genes: 1423780_._4_._peg_._1202 or 1423780_._4_._peg_._930

8. ATP:nicotinamide-nucleotide adenylyltransferase (rxn00105_c), EC 2.7.7.1, 2.7.7.18
   ATP + Nicotinamide ribonucleotide <=> NAD + PPi  (cytosol)
   Genes: 1423780_._4_._peg_._1409

9. ATP:NAD+ 2'-phosphotransferase (rxn00077_c), EC 2.7.1.23
   ATP + NAD <=> NADP + ADP + H+  (cytosol)
   Genes: 1423780_._4_._peg_._1716

Genes: 1423780_._4_._peg_._706, 1423780_._4_._peg_._1486, 1423780_._4_._peg_._1409, 1423780_._4_._peg_._864, 1423780_._4_._peg_._865, 1423780_._4_._peg_._863, 1423780_._4_._peg_._1628, 1423780_._4_._peg_._261, 1423780_._4_._peg_._1202, 1423780_._4_._peg_._930, 1423780_._4_._peg_._1716, 1423780_._4_._peg_._1627